# Purine metabolism - Marinimicrobium sp. C6131
KEGG pathway mke00230
Organism: Marinimicrobium sp. C6131 (Prokaryotes > Bacteria > other Gammaproteobacteria > Marinimicrobium)
The steps and any description are KEGG's general ones. This genome's genes are matched to them by orthology.
Class: Metabolism > Nucleotide metabolism

[De novo purine biosynthesis, PRPP + glutamine => IMP (module M00048, complete in this genome)]
1. 5-Phospho-alpha-D-ribose 1-diphosphate + L-Glutamine => 5-Phosphoribosylamine. 5-Phosphoribosylamine + Diphosphate + L-Glutamate <=> L-Glutamine + 5-Phospho-alpha-D-ribose 1-diphosphate + H2O (R01072, EC 2.4.2.14). Catalysed by amidophosphoribosyltransferase: purF (OOT55_06105).
2. 5-Phosphoribosylamine => 5'-Phosphoribosylglycinamide. ATP + 5-Phosphoribosylamine + Glycine <=> ADP + Orthophosphate + 5'-Phosphoribosylglycinamide (R04144, EC 6.3.4.13). Catalysed by phosphoribosylamine---glycine ligase: purD (OOT55_02025).
3. 5'-Phosphoribosylglycinamide => 5'-Phosphoribosyl-N-formylglycinamide. 10-Formyltetrahydrofolate + 5'-Phosphoribosylglycinamide <=> Tetrahydrofolate + 5'-Phosphoribosyl-N-formylglycinamide (R04325, EC 2.1.2.2). Catalysed by phosphoribosylglycinamide formyltransferase 1: purN (OOT55_01545).
4. 5'-Phosphoribosyl-N-formylglycinamide => 2-(Formamido)-N1-(5'-phosphoribosyl)acetamidine. ATP + 5'-Phosphoribosyl-N-formylglycinamide + L-Glutamine + H2O <=> ADP + Orthophosphate + 2-(Formamido)-N1-(5'-phosphoribosyl)acetamidine + L-Glutamate (R04463, EC 6.3.5.3). Catalysed by phosphoribosylformylglycinamidine synthase: purL (OOT55_07035).
5. 2-(Formamido)-N1-(5'-phosphoribosyl)acetamidine => Aminoimidazole ribotide. ATP + 2-(Formamido)-N1-(5'-phosphoribosyl)acetamidine <=> ADP + Orthophosphate + Aminoimidazole ribotide (R04208, EC 6.3.3.1). Catalysed by phosphoribosylformylglycinamidine cyclo-ligase: purM (OOT55_01550).
6. Aminoimidazole ribotide => 5-Carboxyamino-1-(5-phospho-D-ribosyl)imidazole. ATP + Aminoimidazole ribotide + HCO3- <=> ADP + Orthophosphate + 5-Carboxyamino-1-(5-phospho-D-ribosyl)imidazole (R07404, EC 6.3.4.18). Catalysed by 5-(carboxyamino)imidazole ribonucleotide synthase: purK (OOT55_10360).
7. 5-Carboxyamino-1-(5-phospho-D-ribosyl)imidazole <=> 1-(5-Phospho-D-ribosyl)-5-amino-4-imidazolecarboxylate (R07405, EC 5.4.99.18). Catalysed by 5-(carboxyamino)imidazole ribonucleotide mutase: purE (OOT55_10365).
8. 1-(5-Phospho-D-ribosyl)-5-amino-4-imidazolecarboxylate <=> 1-(5'-Phosphoribosyl)-5-amino-4-(N-succinocarboxamide)-imidazole. ATP + 1-(5-Phospho-D-ribosyl)-5-amino-4-imidazolecarboxylate + L-Aspartate <=> ADP + Orthophosphate + 1-(5'-Phosphoribosyl)-5-amino-4-(N-succinocarboxamide)-imidazole (R04591, EC 6.3.2.6). Catalysed by phosphoribosylaminoimidazole-succinocarboxamide synthase: OOT55_02135.
9. 1-(5'-Phosphoribosyl)-5-amino-4-(N-succinocarboxamide)-imidazole <=> 1-(5'-Phosphoribosyl)-5-amino-4-imidazolecarboxamide. 1-(5'-Phosphoribosyl)-5-amino-4-(N-succinocarboxamide)-imidazole <=> Fumarate + 1-(5'-Phosphoribosyl)-5-amino-4-imidazolecarboxamide (R04559, EC 4.3.2.2). Catalysed by adenylosuccinate lyase: purB (OOT55_03150).
10. 1-(5'-Phosphoribosyl)-5-amino-4-imidazolecarboxamide => 1-(5'-Phosphoribosyl)-5-formamido-4-imidazolecarboxamide. 10-Formyltetrahydrofolate + 1-(5'-Phosphoribosyl)-5-amino-4-imidazolecarboxamide <=> Tetrahydrofolate + 1-(5'-Phosphoribosyl)-5-formamido-4-imidazolecarboxamide (R04560, EC 2.1.2.3). Catalysed by phosphoribosylaminoimidazolecarboxamide formyltransferase / IMP cyclohydrolase: purH (OOT55_02030).
11. 1-(5'-Phosphoribosyl)-5-formamido-4-imidazolecarboxamide <=> IMP. IMP + H2O <=> 1-(5'-Phosphoribosyl)-5-formamido-4-imidazolecarboxamide (R01127, EC 3.5.4.10). Catalysed by phosphoribosylaminoimidazolecarboxamide formyltransferase / IMP cyclohydrolase: purH.

[Adenine ribonucleotide degradation, AMP => Urate (module M00958, complete in this genome)]
1. AMP => IMP. Reaction R00181. No gene is listed for this step.
2. IMP => Inosine. IMP + H2O <=> Inosine + Orthophosphate (R01126, EC 3.1.3.5, 3.1.3.-). Catalysed by 5'-nucleotidase: OOT55_04815; 5'-nucleotidase / UDP-sugar diphosphatase: nadN (OOT55_08185); GMP/IMP 5'-nucleotidase: yrfG (OOT55_15735).
3. From the substrate of step 1: AMP => Adenosine. AMP + H2O <=> Adenosine + Orthophosphate (R00183, EC 3.1.3.5). Catalysed by 5'-nucleotidase: OOT55_04815; 5'-nucleotidase / UDP-sugar diphosphatase: nadN.
4. Adenosine => Inosine. Adenosine + H2O <=> Inosine + Ammonia (R01560, EC 3.5.4.4). Catalysed by adenosine deaminase: OOT55_15505; purine-nucleoside/S-methyl-5'-thioadenosine phosphorylase / adenosine deaminase: pgeF (OOT55_01205).
5. Inosine <=> Hypoxanthine. Inosine + Orthophosphate <=> Hypoxanthine + alpha-D-Ribose 1-phosphate (R01863, EC 2.4.2.1). Catalysed by purine-nucleoside/S-methyl-5'-thioadenosine phosphorylase / adenosine deaminase: pgeF.
6. Hypoxanthine => Xanthine. Hypoxanthine + NAD+ + H2O <=> Xanthine + NADH + H+ (R01768, EC 1.17.1.4). Catalysed by xanthine dehydrogenase small subunit: xdhA (OOT55_15455); xanthine dehydrogenase large subunit: xdhB (OOT55_15460).
7. Xanthine => Urate. Xanthine + NAD+ + H2O <=> Urate + NADH + H+ (R02103, EC 1.17.1.4). Catalysed by xanthine dehydrogenase small subunit: xdhA; xanthine dehydrogenase large subunit: xdhB.

[Guanine ribonucleotide biosynthesis, IMP => GDP,GTP (module M00050, complete in this genome)]
1. IMP => Xanthosine 5'-phosphate. IMP + NAD+ + H2O <=> Xanthosine 5'-phosphate + NADH + H+ (R01130, EC 1.1.1.205). Catalysed by IMP dehydrogenase: guaB (OOT55_03525).
2. Xanthosine 5'-phosphate => GMP. ATP + Xanthosine 5'-phosphate + Ammonia <=> AMP + Diphosphate + GMP (R01230, EC 6.3.5.2). Catalysed by GMP synthase (glutamine-hydrolysing): guaA (OOT55_03530). Alternatively: ATP + Xanthosine 5'-phosphate + L-Glutamine + H2O <=> AMP + Diphosphate + GMP + L-Glutamate (R01231, EC 6.3.5.2). Catalysed by GMP synthase (glutamine-hydrolysing): guaA.
3. GMP <=> GDP. ATP + GMP <=> ADP + GDP (R00332, EC 2.7.4.8). Catalysed by guanylate kinase: gmk (OOT55_13255).
4. GDP <=> GTP. ATP + GDP <=> ADP + GTP (R00330, EC 2.7.4.6). Catalysed by nucleoside-diphosphate kinase: ndk (OOT55_03455).

[Adenine ribonucleotide biosynthesis, IMP => ADP,ATP (module M00049, complete in this genome)]
1. IMP => N6-(1,2-Dicarboxyethyl)-AMP. GTP + IMP + L-Aspartate <=> GDP + Orthophosphate + N6-(1,2-Dicarboxyethyl)-AMP (R01135, EC 6.3.4.4). Catalysed by adenylosuccinate synthase: OOT55_10185.
2. N6-(1,2-Dicarboxyethyl)-AMP => AMP. N6-(1,2-Dicarboxyethyl)-AMP <=> Fumarate + AMP (R01083, EC 4.3.2.2). Catalysed by adenylosuccinate lyase: purB.
3. AMP <=> ADP. ATP + AMP <=> 2 ADP (R00127, EC 2.7.4.3). Catalysed by adenylate kinase: adk (OOT55_02885).
4. ADP <=> ATP. ATP + NDP <=> ADP + Nucleoside triphosphate (R00331, EC 2.7.4.6). Catalysed by nucleoside-diphosphate kinase: ndk.

[Deoxyribonucleotide biosynthesis, ADP/GDP/CDP/UDP => dATP/dGTP/dCTP/dUTP (module M00053, complete in this genome)]
1. ADP => dADP. dADP + Thioredoxin disulfide + H2O <=> Thioredoxin + ADP (R02017, EC 1.17.4.1). Catalysed by ribonucleoside-diphosphate reductase alpha chain: OOT55_08145, OOT55_10710; ribonucleoside-diphosphate reductase beta chain: OOT55_08150.
2. dADP <=> dATP. ATP + dADP <=> ADP + dATP (R01137, EC 2.7.4.6). Catalysed by nucleoside-diphosphate kinase: ndk.
3. New starting compound: GDP => dGDP. dGDP + Thioredoxin disulfide + H2O <=> GDP + Thioredoxin (R02019, EC 1.17.4.1). Catalysed by ribonucleoside-diphosphate reductase alpha chain: OOT55_08145, OOT55_10710; ribonucleoside-diphosphate reductase beta chain: OOT55_08150.
4. dGDP <=> dGTP. ATP + dGDP <=> ADP + dGTP (R01857, EC 2.7.4.6). Catalysed by nucleoside-diphosphate kinase: ndk.
5. New starting compound: CDP => dCDP. dCDP + Thioredoxin disulfide + H2O <=> Thioredoxin + CDP (R02024, EC 1.17.4.1). Catalysed by ribonucleoside-diphosphate reductase alpha chain: OOT55_08145, OOT55_10710; ribonucleoside-diphosphate reductase beta chain: OOT55_08150.
6. dCDP => dCTP. ATP + dCDP <=> ADP + dCTP (R02326, EC 2.7.4.6). Catalysed by nucleoside-diphosphate kinase: ndk.
7. New starting compound: UDP => dUDP. dUDP + Thioredoxin disulfide + H2O <=> Thioredoxin + UDP (R02018, EC 1.17.4.1). Catalysed by ribonucleoside-diphosphate reductase alpha chain: OOT55_08145, OOT55_10710; ribonucleoside-diphosphate reductase beta chain: OOT55_08150.
8. dUDP => dUTP. ATP + dUDP <=> ADP + dUTP (R02331, EC 2.7.4.6). Catalysed by nucleoside-diphosphate kinase: ndk.

[Guanine ribonucleotide degradation, GMP => Urate (module M00959, complete in this genome)]
1. GMP => Guanosine. GMP + H2O <=> Guanosine + Orthophosphate (R01227, EC 3.1.3.5, 3.1.3.-). Catalysed by 5'-nucleotidase: OOT55_04815; 5'-nucleotidase / UDP-sugar diphosphatase: nadN; GMP/IMP 5'-nucleotidase: yrfG.
2. Guanosine <=> Guanine. Guanosine + Orthophosphate <=> Guanine + alpha-D-Ribose 1-phosphate (R02147, EC 2.4.2.1). Catalysed by purine-nucleoside/S-methyl-5'-thioadenosine phosphorylase / adenosine deaminase: pgeF.
3. Guanine => Xanthine. Guanine + H2O <=> Xanthine + Ammonia (R01676, EC 3.5.4.3). Catalysed by guanine deaminase: guaD (OOT55_15480).
4. Xanthine => Urate. Reaction R02103 (xdhA, xdhB), as in step 7 of module M00958.

[Further reactions]
- 5-Hydroxyisourate => 5-Hydroxy-2-oxo-4-ureido-2,5-dihydro-1H-imidazole-5-carboxylate. 5-Hydroxyisourate + H2O <=> 5-Hydroxy-2-oxo-4-ureido-2,5-dihydro-1H-imidazole-5-carboxylate (R06601, EC 3.5.2.17). Catalysed by 5-hydroxyisourate hydrolase: uraH (OOT55_15475).
- (S)-Allantoin <=> Allantoate. (S)-Allantoin + H2O <=> Allantoate (R02425, EC 3.5.2.5). Catalysed by allantoinase: puuE (OOT55_15500).
- D-Ribose 5-phosphate => 5-Phospho-alpha-D-ribose 1-diphosphate. ATP + D-Ribose 5-phosphate <=> AMP + 5-Phospho-alpha-D-ribose 1-diphosphate (R01049, EC 2.7.6.1). Catalysed by ribose-phosphate pyrophosphokinase: OOT55_09120, OOT55_17230.
- AMP => Adenine. AMP + H2O <=> Adenine + D-Ribose 5-phosphate (R00182, EC 3.2.2.4). Catalysed by pyrimidine/purine-5'-nucleotide nucleosidase: ppnN (OOT55_02470).
- Hypoxanthine => IMP. IMP + Diphosphate <=> Hypoxanthine + 5-Phospho-alpha-D-ribose 1-diphosphate (R01132, EC 2.4.2.8). Catalysed by hypoxanthine phosphoribosyltransferase: OOT55_05880.
- dAMP <=> dADP. ATP + dAMP <=> ADP + dADP (R01547, EC 2.7.4.3). Catalysed by adenylate kinase: adk.
- dAMP <=> Deoxyadenosine. dAMP + H2O <=> Deoxyadenosine + Orthophosphate (R02088, EC 3.1.3.5). Catalysed by 5'-nucleotidase: OOT55_04815; 5'-nucleotidase / UDP-sugar diphosphatase: nadN.
- Deoxyadenosine => Deoxyinosine. Deoxyadenosine + H2O <=> Deoxyinosine + Ammonia (R02556, EC 3.5.4.4). Catalysed by adenosine deaminase: OOT55_15505.
- Adenosine <=> Adenine. Adenosine + Orthophosphate <=> Adenine + alpha-D-Ribose 1-phosphate (R01561, EC 2.4.2.1). Catalysed by purine-nucleoside/S-methyl-5'-thioadenosine phosphorylase / adenosine deaminase: pgeF.
- Xanthine => Xanthosine 5'-phosphate. Xanthosine 5'-phosphate + Diphosphate <=> Xanthine + 5-Phospho-alpha-D-ribose 1-diphosphate (R02142, EC 2.4.2.8). Catalysed by hypoxanthine phosphoribosyltransferase: OOT55_05880.
- Xanthosine 5'-phosphate => Xanthosine. Xanthosine 5'-phosphate + H2O <=> Xanthosine + Orthophosphate (R02719, EC 3.1.3.5). Catalysed by 5'-nucleotidase: OOT55_04815; 5'-nucleotidase / UDP-sugar diphosphatase: nadN.
- Allantoate => (S)-Ureidoglycine. Allantoate + H2O <=> (S)-Ureidoglycine + Ammonia + CO2 (R02423, EC 3.5.3.9). Catalysed by allantoate deiminase: OOT55_15575.
- (S)-Ureidoglycine => Glycine + Oxalureate. (S)-Ureidoglycine + Glyoxylate <=> Glycine + Oxalureate (R10908, EC 2.6.1.112). Catalysed by (S)-ureidoglycine---glyoxylate transaminase: OOT55_15570.
- P1,P4-Bis(5'-adenosyl)tetraphosphate => ADP. P1,P4-Bis(5'-adenosyl)tetraphosphate + H2O <=> 2 ADP (R00125, EC 3.6.1.41). Catalysed by bis(5'-nucleosyl)-tetraphosphatase (symmetrical): OOT55_09405.
- ATP => AMP. ATP + H2O <=> AMP + Diphosphate (R00087, EC 3.6.1.9). Catalysed by nucleoside triphosphate diphosphatase: mazG (OOT55_06920).
- ATP => 3',5'-Cyclic AMP. ATP <=> 3',5'-Cyclic AMP + Diphosphate (R00089, EC 4.6.1.1). Catalysed by adenylate cyclase: OOT55_07550; adenylate cyclase, class 1: OOT55_13615.
- 3',5'-Cyclic AMP => AMP. 3',5'-Cyclic AMP + H2O <=> AMP (R00191, EC 3.1.4.53). Catalysed by 3',5'-cyclic-AMP phosphodiesterase: cpdA (OOT55_11020).
- ATP => dATP. ATP + Formate <=> dATP + CO2 + H2O (R11634, EC 1.1.98.6). Catalysed by ribonucleoside-triphosphate reductase (formate): nrdD (OOT55_10740).
- Guanine => GMP. GMP + Diphosphate <=> Guanine + 5-Phospho-alpha-D-ribose 1-diphosphate (R01229, EC 2.4.2.8). Catalysed by hypoxanthine phosphoribosyltransferase: OOT55_05880.
- dGTP => dGMP. dGTP + H2O <=> dGMP + Diphosphate (R01855, EC 3.6.1.-). Catalysed by XTP/dITP diphosphohydrolase: rdgB (OOT55_11905).
- dGMP <=> Deoxyguanosine. dGMP + H2O <=> Deoxyguanosine + Orthophosphate (R01968, EC 3.1.3.5). Catalysed by 5'-nucleotidase: OOT55_04815; 5'-nucleotidase / UDP-sugar diphosphatase: nadN.
- dGMP <=> dGDP. ATP + dGMP <=> ADP + dGDP (R02090, EC 2.7.4.8). Catalysed by guanylate kinase: gmk.
- N6-Succino-2-amino-2'-deoxyadenylate => dZMP. N6-Succino-2-amino-2'-deoxyadenylate <=> dZMP + Fumarate (R12851, EC 4.3.2.2). Catalysed by adenylosuccinate lyase: purB.
- dZMP => dZDP. dZMP + ATP <=> dZDP + ADP (R12852, EC 2.7.4.8). Catalysed by guanylate kinase: gmk.
- dZDP => dZTP. dZDP + ATP <=> dZTP + ADP (R12853, EC 2.7.4.6). Catalysed by nucleoside-diphosphate kinase: ndk.
- dGTP => Deoxyguanosine. dGTP + H2O <=> Deoxyguanosine + Triphosphate (R01856, EC 3.1.5.1). Catalysed by dGTPase: OOT55_17475.
- GTP => GMP. GTP + H2O <=> GMP + Diphosphate (R00426, EC 3.6.1.9). Catalysed by nucleoside triphosphate diphosphatase: mazG.
- GTP => Guanosine 3'-diphosphate 5'-triphosphate. ATP + GTP <=> AMP + Guanosine 3'-diphosphate 5'-triphosphate (R00429, EC 2.7.6.5). Catalysed by GTP pyrophosphokinase: relA (OOT55_06925); GTP diphosphokinase / guanosine-3',5'-bis(diphosphate) 3'-diphosphatase: spoT (OOT55_13265).
- Guanosine 3'-diphosphate 5'-triphosphate <=> Guanosine 3',5'-bis(diphosphate). Guanosine 3'-diphosphate 5'-triphosphate + H2O <=> Guanosine 3',5'-bis(diphosphate) + Orthophosphate (R03409, EC 3.6.1.11, 3.6.1.40). Catalysed by exopolyphosphatase / guanosine-5'-triphosphate,3'-diphosphate pyrophosphatase: OOT55_15120.
- Guanosine 3',5'-bis(diphosphate) <=> GDP. Guanosine 3',5'-bis(diphosphate) + H2O <=> GDP + Diphosphate (R00336, EC 3.1.7.2). Catalysed by GTP diphosphokinase / guanosine-3',5'-bis(diphosphate) 3'-diphosphatase: spoT.
- GTP => 3',5'-Cyclic GMP. GTP <=> 3',5'-Cyclic GMP + Diphosphate (R00434, EC 4.6.1.1). Catalysed by adenylate cyclase: OOT55_07550; adenylate cyclase, class 1: OOT55_13615.
- GTP => dGTP. GTP + Formate <=> dGTP + CO2 + H2O (R11633, EC 1.1.98.6). Catalysed by ribonucleoside-triphosphate reductase (formate): nrdD.
- IDP <=> ITP. ATP + IDP <=> ADP + ITP (R00722, EC 2.7.4.6). Catalysed by nucleoside-diphosphate kinase: ndk.
- ITP => IMP. ITP + H2O <=> IMP + Diphosphate (R00720, EC 3.6.1.66). Catalysed by XTP/dITP diphosphohydrolase: rdgB; nucleoside triphosphate diphosphatase: mazG.
- ADP-ribose => D-Ribose 5-phosphate. ADP-ribose + H2O <=> AMP + D-Ribose 5-phosphate (R01054, EC 3.6.1.13, 3.6.1.-). Catalysed by ADP-ribose diphosphatase: OOT55_11030; ADP compounds hydrolase: nudE (OOT55_15730).
- alpha-D-Ribose 1-phosphate <=> D-Ribose 5-phosphate (R01057, EC 5.4.2.2). Catalysed by phosphomannomutase / phosphoglucomutase: OOT55_12945.
- XTP => Xanthosine 5'-phosphate. XTP + H2O <=> Xanthosine 5'-phosphate + Diphosphate (R02720, EC 3.6.1.66). Catalysed by XTP/dITP diphosphohydrolase: rdgB.
- dIDP <=> dITP. ATP + dIDP <=> ADP + dITP (R03530, EC 2.7.4.6). Catalysed by nucleoside-diphosphate kinase: ndk.
- dITP => 2'-Deoxyinosine 5'-phosphate. dITP + H2O <=> 2'-Deoxyinosine 5'-phosphate + Diphosphate (R03531, EC 3.6.1.66). Catalysed by XTP/dITP diphosphohydrolase: rdgB.
- Sulfate => Adenylyl sulfate. ATP + Sulfate <=> Diphosphate + Adenylyl sulfate (R00529, EC 2.7.7.4). Catalysed by bifunctional enzyme CysN/CysC: cysN (OOT55_04465); sulfate adenylyltransferase subunit 1: cysN (OOT55_04185); sulfate adenylyltransferase subunit 2: cysD (OOT55_04180), cysD (OOT55_04470).
- Adenylyl sulfate => 3'-Phosphoadenylyl sulfate. ATP + Adenylyl sulfate <=> ADP + 3'-Phosphoadenylyl sulfate (R00509, EC 2.7.1.25). Catalysed by bifunctional enzyme CysN/CysC: cysN.

[Modules complete in this genome]
- De novo purine biosynthesis, PRPP + glutamine => IMP (M00048)
- Adenine ribonucleotide biosynthesis, IMP => ADP,ATP (M00049)
- Guanine ribonucleotide biosynthesis, IMP => GDP,GTP (M00050)
- Deoxyribonucleotide biosynthesis, ADP/GDP/CDP/UDP => dATP/dGTP/dCTP/dUTP (M00053)
- PRPP biosynthesis, ribose-5P => PRPP (M00005)
- Guanine ribonucleotide degradation, GMP => Urate (M00959)
- Adenine ribonucleotide degradation, AMP => Urate (M00958)
